panAsp_v2 (panAsp-GEM): Selenocompound metabolism
Organism: Aspergillus oryzae
5 reactions and 2 genes.

1. L-selenocysteine selenide-lyase (L-alanine-forming), EC 4.4.1.16
   Reduced acceptor + L-Selenocysteine ⇌ L-alanine + Acceptor + Hydrogen selenide  (cytoplasm)
   Genes: cluster_10800
   Note: Added from OtherAsp via addRxnsAndMets()

2. OtherAsp_R09367
   4 glutathione + Selenite → 3 H2O + oxidized glutathione + Selenodiglutathione  (cytoplasm)
   Note: Added from OtherAsp via addRxnsAndMets()

3. OtherAsp_R09368
   glutathione + Selenodiglutathione → oxidized glutathione + Glutathioselenol  (cytoplasm)
   Note: Added from OtherAsp via addRxnsAndMets()

4. O-phosphorylhomoserine:selenocysteine Se-(3-amino-3-carboxypropyl)transferase;, EC 2.5.1.48
   L-Selenocysteine + O-Phosphorylhomoserine ⇌ phosphate + L-Selenocystathionine  (peroxisome)
   Genes: cluster_8864
   Note: Added from OtherAsp via addRxnsAndMets()

5. O4-succinyl-L-homoserine:L-selenocysteine Se-(3-amino-3-carboxypropyl)transferase;, EC 2.5.1.48
   O-succinyl-L-homoserine + L-Selenocysteine ⇌ succinate + L-Selenocystathionine  (peroxisome)
   Genes: cluster_8864
   Note: Added from OtherAsp via addRxnsAndMets()